KDO(2)-lipid A biosynthesis in Pseudoalteromonas rubra

Class: Glycolipid biosynthesis. Proteins placed by automatic annotation (unreviewed entries).

Sub-pathway: KDO(2)-lipid A from CMP-3-deoxy-D-manno-octulosonate and lipid IV(A)
Step 3 of 4: Kdo2-lipid IVA acyltransferase (EC 2.3.1.241). Genes: lpxL (TW77_00750, A0A0F4R3T9)
  an alpha-Kdo-(2->4)-alpha-Kdo-(2->6)-lipid IVA + a fatty acyl-[ACP] = an alpha-Kdo-(2->4)-alpha-Kdo-(2->6)-(acyl)-lipid IVA + holo-[ACP] [RHEA:69396]

Not placed at a step:
Other members. Genes: acpP (TW77_15700, A0A0F4QI99)
